Organism: Stenotrophomonas tumulicola. Proteins placed by automatic annotation (unreviewed entries).

Sub-pathway: L-histidine from 5-phospho-alpha-D-ribose 1-diphosphate
Step 1 of 9: ATP phosphoribosyltransferase (EC 2.4.2.17). Genes: hisG (H4O11_17375, A0A7W3FQ35)
  1-(5-phospho-beta-D-ribosyl)-ATP + diphosphate = 5-phospho-alpha-D-ribose 1-diphosphate + ATP [RHEA:18473]
Step 3 of 9: phosphoribosyl-AMP cyclohydrolase (EC 3.5.4.19); phosphoribosyl-ATP diphosphatase (EC 3.6.1.31). Genes: hisI (H4O11_17410, A0A7W3FQ55)
  1-(5-phospho-beta-D-ribosyl)-5'-AMP + H2O = 1-(5-phospho-beta-D-ribosyl)-5-[(5-phospho-beta-D-ribosylamino)methylideneamino]imidazole-4-carboxamide [RHEA:20049]
  1-(5-phospho-beta-D-ribosyl)-ATP + H2O = 1-(5-phospho-beta-D-ribosyl)-5'-AMP + diphosphate + H(+) [RHEA:22828]
Step 4 of 9: 1-(5-phosphoribosyl)-5-[(5-phosphoribosylamino)methylideneamino]imidazole-4-carboxamide isomerase (EC 5.3.1.16). Genes: hisA (H4O11_17400, A0A7W3FQ58)
  1-(5-phospho-beta-D-ribosyl)-5-[(5-phospho-beta-D-ribosylamino)methylideneamino]imidazole-4-carboxamide = 5-[(5-phospho-1-deoxy-D-ribulos-1-ylimino)methylamino]-1-(5-phospho-beta-D-ribosyl)imidazole-4-carboxamide [RHEA:15469]
Step 5 of 9: imidazole glycerol-phosphate synthase (EC 4.3.2.10). Genes: hisF (H4O11_17405, A0A7W3FQJ0)
  5-[(5-phospho-1-deoxy-D-ribulos-1-ylimino)methylamino]-1-(5-phospho-beta-D-ribosyl)imidazole-4-carboxamide + L-glutamine = D-erythro-1-(imidazol-4-yl)glycerol 3-phosphate + 5-amino-1-(5-phospho-beta-D-ribosyl)imidazole-4-carboxamide + L-glutamate + H(+) [RHEA:24793]
Step 5 of 9: imidazole glycerol-phosphate synthase (EC 4.3.2.10); glutaminase (EC 3.5.1.2). Genes: hisH (H4O11_17395, A0A7W3FPZ1)
  5-[(5-phospho-1-deoxy-D-ribulos-1-ylimino)methylamino]-1-(5-phospho-beta-D-ribosyl)imidazole-4-carboxamide + L-glutamine = D-erythro-1-(imidazol-4-yl)glycerol 3-phosphate + 5-amino-1-(5-phospho-beta-D-ribosyl)imidazole-4-carboxamide + L-glutamate + H(+) [RHEA:24793]
  L-glutamine + H2O = L-glutamate + NH4(+) [RHEA:15889]
Step 6 of 9: imidazoleglycerol-phosphate dehydratase (EC 4.2.1.19); histidinol-phosphatase (EC 3.1.3.15). Genes: hisB (H4O11_17390, A0A7W3FPZ3)
  D-erythro-1-(imidazol-4-yl)glycerol 3-phosphate = 3-(imidazol-4-yl)-2-oxopropyl phosphate + H2O [RHEA:11040]
  L-histidinol phosphate + H2O = L-histidinol + phosphate [RHEA:14465]
Step 7 of 9: histidinol-phosphate transaminase (EC 2.6.1.9). Genes: hisC (H4O11_17385, A0A7W3FQK5)
  L-histidinol phosphate + 2-oxoglutarate = 3-(imidazol-4-yl)-2-oxopropyl phosphate + L-glutamate [RHEA:23744]
Step 9 of 9: histidinol dehydrogenase (EC 1.1.1.23). Genes: hisD (H4O11_17380, A0A7W3FPX8)
  L-histidinol + 2 NAD(+) + H2O = L-histidine + 2 NADH + 3 H(+) [RHEA:20641]

Pathway: L-histidine biosynthesis (amino-acid biosynthesis) in Stenotrophomonas tumulicola.
